Pathway: Caprolactam degradation - Brevundimonas naejangsanensis
KEGG pathway bne00930
Organism: Brevundimonas naejangsanensis (Prokaryotes > Bacteria > Alphaproteobacteria > Brevundimonas)
Genes are placed on KEGG's reference pathway by orthology. The organism may not use every step.
Class: Metabolism > Xenobiotics biodegradation and metabolism

Reactions:
- 5-Carboxy-2-pentenoyl-CoA => (3S)-3-Hydroxyadipyl-CoA. 5-Carboxy-2-pentenoyl-CoA + H2O <=> (3S)-3-Hydroxyadipyl-CoA (R06942, EC 4.2.1.17). Catalysed by 3-hydroxyacyl-CoA dehydrogenase / enoyl-CoA hydratase / 3-hydroxybutyryl-CoA epimerase: DA69_13495.
- (3S)-3-Hydroxyadipyl-CoA => 3-Oxoadipyl-CoA. (3S)-3-Hydroxyadipyl-CoA + NAD+ <=> 3-Oxoadipyl-CoA + NADH + H+ (R06941, EC 1.1.1.35). Catalysed by 3-hydroxyacyl-CoA dehydrogenase / enoyl-CoA hydratase / 3-hydroxybutyryl-CoA epimerase: DA69_13495.
